Vesicle trafficking > post-Golgi trafficking > target membrane fusion > membrane fusion complexes > Qb-type SNARE components > Sec20-group component
Tarenaya hassleriana, MapMan bin assignment (PLAZA 5.0)

Identifier: 22.3.5.1.2.5
Parent bin: Vesicle trafficking > post-Golgi trafficking > target membrane fusion > membrane fusion complexes > Qb-type SNARE components

Genes assigned to this bin (2):
- THA.LOC104808740
- THA.LOC104810405
